MapMan bin: Amino acid metabolism > biosynthesis > shikimate family > tryptophan > tryptophan synthase heterodimer
Species: Hordeum vulgare
Database: MapMan bin assignment (PLAZA 5.0)
Identifier: 4.1.5.3.5
Parent bin: Amino acid metabolism > biosynthesis > shikimate family > tryptophan
Child terms with annotated genes: Amino acid metabolism > biosynthesis > shikimate family > tryptophan > tryptophan synthase heterodimer > subunit alpha (5); Amino acid metabolism > biosynthesis > shikimate family > tryptophan > tryptophan synthase heterodimer > subunit beta (1)

Amino acid metabolism > biosynthesis > shikimate family > tryptophan > tryptophan synthase heterodimer > subunit alpha (5):
Horvu_MOREX_3H01G024700 Horvu_MOREX_5H01G625900 Horvu_MOREX_5H01G626000 Horvu_MOREX_1H01G606000 Horvu_MOREX_5H01G626200

Amino acid metabolism > biosynthesis > shikimate family > tryptophan > tryptophan synthase heterodimer > subunit beta (1):
- Horvu_MOREX_7H01G417200
